Protein biosynthesis > organellar translation machinery > mitochondrial ribosome biogenesis > small ribosomal subunit proteome > component *(mS81)
Solanum tuberosum, MapMan bin assignment (Mercator4 v7, UniTato)

Identifier: 17.6.1.3.31
Parent bin: Protein biosynthesis > organellar translation machinery > mitochondrial ribosome biogenesis > small ribosomal subunit proteome

Genes assigned to this bin (2):
- Soltu.DM.02G030240
- Soltu.DM.03G025810
